Protein biosynthesis > ribosome biogenesis > large ribosomal subunit (LSU) > LSU processome > 60S ribosomal subunit cytoplasmic maturation > maturation factor (Sdo1)
Olea europaea, MapMan bin assignment (PLAZA 5.0)

Identifier: 17.1.2.2.3.5
Parent bin: Protein biosynthesis > ribosome biogenesis > large ribosomal subunit (LSU) > LSU processome > 60S ribosomal subunit cytoplasmic maturation

Genes assigned to this bin (2):
- Oeu001556.2
- Oeu002392.1
